Organism: Phyllostachys edulis
Source: MapMan bin assignment (PLAZA 5.0)

Genes assigned to this bin (4):
PH02Gene25601, PH02Gene39303, PH02Gene46705, PH02Gene49701

MapMan bin: Protein biosynthesis > ribosome biogenesis > small ribosomal subunit (SSU) > SSU proteome > component RPS19
Identifier: 17.1.3.1.21
Parent bin: Protein biosynthesis > ribosome biogenesis > small ribosomal subunit (SSU) > SSU proteome
